KDO(2)-lipid A biosynthesis in Thalassotalea algicola

Class: Glycolipid biosynthesis. Proteins placed by automatic annotation (unreviewed entries).

Sub-pathway: KDO(2)-lipid A from CMP-3-deoxy-D-manno-octulosonate and lipid IV(A)
Step 3 of 4: Kdo2-lipid IVA acyltransferase (EC 2.3.1.241). Genes: lpxL (HII17_11830, A0A7Y0LCX3)
  an alpha-Kdo-(2->4)-alpha-Kdo-(2->6)-lipid IVA + a fatty acyl-[ACP] = an alpha-Kdo-(2->4)-alpha-Kdo-(2->6)-(acyl)-lipid IVA + holo-[ACP] [RHEA:69396]

Not placed at a step:
Other members. Genes: acpP (HII17_07565, A0A7Y0Q6R1)
